MapMan bin: Vesicle trafficking > post-Golgi trafficking > target membrane fusion > membrane fusion complexes > Qc-type SNARE components > SYP5-group component
Species: Medicago truncatula
Database: MapMan bin assignment (PLAZA 5.0)
Identifier: 22.3.5.1.4.1
Parent bin: Vesicle trafficking > post-Golgi trafficking > target membrane fusion > membrane fusion complexes > Qc-type SNARE components

Genes assigned to this bin (3):
- Medtr8g031190
- Medtr3g055200
- Medtr5g094010
